MapMan bin: Cell cycle organisation > cell cycle control > regulation > MuvB/DREAM regulatory complexes
Species: Glycine max
Database: MapMan bin assignment (PLAZA 5.0)
Identifier: 13.1.2.1
Parent bin: Cell cycle organisation > cell cycle control > regulation
Child terms with annotated genes: Cell cycle organisation > cell cycle control > regulation > MuvB/DREAM regulatory complexes > component ALY (5); Cell cycle organisation > cell cycle control > regulation > MuvB/DREAM regulatory complexes > component LIN52-like (2); Cell cycle organisation > cell cycle control > regulation > MuvB/DREAM regulatory complexes > component TCX5/6 (6); Cell cycle organisation > cell cycle control > regulation > MuvB/DREAM regulatory complexes > E2F-DP dimer (10)

Cell cycle organisation > cell cycle control > regulation > MuvB/DREAM regulatory complexes > component ALY (5):
LOC100789533 LOC100816217 LOC100781646 LOC100811517 LOC100777407

Cell cycle organisation > cell cycle control > regulation > MuvB/DREAM regulatory complexes > component LIN52-like (2):
- LOC100803861 (uncharacterized LOC100803861)
- LOC100802245 (uncharacterized LOC100802245)

Cell cycle organisation > cell cycle control > regulation > MuvB/DREAM regulatory complexes > component TCX5/6 (6):
LOC100777327, LOC100777698, LOC100786353, LOC100811459, LOC100812944, LOC100818116

Cell cycle organisation > cell cycle control > regulation > MuvB/DREAM regulatory complexes > E2F-DP dimer (10):
LOC100781272, LOC100797301, LOC100797603, LOC100798342, LOC100800599, LOC100809283, LOC100811650, LOC100811762, LOC100812368, LOC100819817
